Translation factors in Leptogranulimonas caecicola TOC12

Genome GCF_023168405.1 (Actinomycetota); 10 of 21 orthologous groups present.

- TufA, Translation elongation factor EF-Tu, a GTPase (COG0050): OR601_RS02300 (WP_136012364.1, 396 aa)
- Pth, Peptidyl-tRNA hydrolase (COG0193; EC 3.1.1.29): OR601_RS02615 (WP_265592100.1, 215 aa)
- PrfA, Protein chain release factor RF1 (COG0216): OR601_RS00905 (WP_265591871.1, 355 aa)
- Efp, Translation elongation factor P (EF-P)/translation initiation factor 5A (eIF-5A) (COG0231): OR601_RS05675 (WP_136013115.1, 187 aa)
- Tsf, Translation elongation factor EF-Ts (COG0264): OR601_RS05055 (WP_136012578.1, 290 aa)
- InfC, Translation initiation factor IF-3 (COG0290): OR601_RS06165 (WP_265591370.1, 199 aa)
- InfA, Translation initiation factor IF-1 (COG0361): OR601_RS02495 (WP_136012401.1, 72 aa)
- FusA, Translation elongation factor EF-G, a GTPase (COG0480): OR601_RS02370 (WP_136012377.1, 698 aa), OR601_RS08200 (WP_136011837.1, 684 aa)
- InfB, Translation initiation factor IF-2, a GTPase (COG0532): OR601_RS03870 (WP_265592270.1, 893 aa)
- PrfB, Protein chain release factor PrfB (COG1186): OR601_RS01020 (WP_265591886.1, 368 aa)
Not found in this genome: SUI1 (COG0023), SUI2 (COG1093), GCD2 (COG1184), eRF1 (COG1503), GCD7 (COG1601), TIF6 (COG1976), EFB1 (COG2092), SelB (COG3276), PrfC (COG4108), TEF1 (COG5256), GCD11 (COG5257)
